A KEGG organism pathway
Organism: Bacteroides thetaiotaomicron VPI-5482 (Prokaryotes > Bacteria > Bacteroidota > Bacteroides)
Derived from the reference map by orthology, which does not show that the pathway is active here.

## Genes
  BT_1363: DNA Pol III Epsilon Chain [K02342; EC 2.7.7.7]
  BT_1431: putative DNA polymerase III epsilon chain [K02342; EC 2.7.7.7]
  BT_2230: DNA polymerase III alpha subunit [K02337; EC 2.7.7.7]
  BT_1610: DNA polymerase III subunit gamma/tau [K02343; EC 2.7.7.7]
  BT_3820: putative DNA polymerase III, delta subunit [K02341; EC 2.7.7.7]
  BT_0889: DNA polymerase III-like, delta subunit [K02340; EC 2.7.7.7]
  BT_1364: DNA polymerase III, beta chain [K02338; EC 2.7.7.7]
  BT_0625: DNA helicase [K02314; EC 5.6.2.3]
  BT_1516: replicative DNA helicase [K02314; EC 5.6.2.3]
  BT_3932: DNA primase [K02316; EC 2.7.7.101]
  BT_1497: single-strand binding protein (SSB) [K03111]
  BT_3391: ribonuclease H-related protein [K03469; EC 3.1.26.4]
  BT_3412: ribonuclease HII [K03470; EC 3.1.26.4]
  BT_3260: DNA polymerase I [K02335; EC 2.7.7.7]
  BT_0894: DNA ligase [K01972; EC 6.5.1.2]

The pathway described above: DNA replication - Bacteroides thetaiotaomicron VPI-5482
KEGG pathway bth03030
Class: Genetic Information Processing > Replication and repair

A complex network of interacting proteins and enzymes is required for DNA replication. Generally, DNA replication follows a multistep enzymatic pathway. At the DNA replication fork, a DNA helicase (DnaB or MCM complex) precedes the DNA synthetic machinery and unwinds the duplex parental DNA in cooperation with the SSB or RPA. On the leading strand, replication occurs continuously in a 5 to 3 direction, whereas on the lagging strand, DNA replication occurs discontinuously by synthesis and joining of short Okazaki fragments. In prokaryotes, the leading strand replication apparatus consists of a DNA polymerase (pol III core), a sliding clamp (beta), and a clamp loader (gamma delta complex). The DNA primase (DnaG) is needed to form RNA primers. Normally, during replication of the lagging-strand DNA template, an RNA primer is removed either by an RNase H or by the 5 to 3 exonuclease activity of DNA pol I, and the DNA ligase joins the Okazaki fragments. In eukaryotes, three DNA polymerases (alpha, delta, and epsilon) have been identified. DNA primase forms a permanent complex with DNA polymerase alpha. PCNA and RFC function as a clamp and a clamp loader. FEN 1 and RNase H1 remove the RNA from the Okazaki fragments and DNA ligase I joins the DNA.
